LPS core biosynthesis in Pseudomonas panipatensis

Class: Bacterial outer membrane biogenesis. Proteins placed by automatic annotation (unreviewed entries).

Member: D-glycero-beta-D-manno-heptose-7-phosphate kinase (EC 2.7.1.167); D-glycero-beta-D-manno-heptose 1-phosphate adenylyltransferase (EC 2.7.7.70). Genes: hldE (SAMN05216272_10520, A0A1G8H551)
  D-glycero-beta-D-manno-heptose 7-phosphate + ATP = D-glycero-beta-D-manno-heptose 1,7-bisphosphate + ADP + H(+) [RHEA:27473]
  D-glycero-beta-D-manno-heptose 1-phosphate + ATP + H(+) = ADP-D-glycero-beta-D-manno-heptose + diphosphate [RHEA:27465]
Member: lipid IVA 3-deoxy-D-manno-octulosonic acid transferase (EC 2.4.99.12). Genes: SAMN05216272_10528 (A0A1G8H610)
  lipid IVA (E. coli) + CMP-3-deoxy-beta-D-manno-octulosonate = alpha-Kdo-(2->6)-lipid IVA (E. coli) + CMP + H(+) [RHEA:28066]
Other members. Genes: SAMN05216272_1057 (A0A1G8H4D6)
